# ABC transporters - Ralstonia nicotianae
KEGG pathway rnc02010
Organism: Ralstonia nicotianae (Prokaryotes > Bacteria > Betaproteobacteria > Ralstonia)
Genes are placed on KEGG's reference pathway by orthology. The organism may not use every step.
Class: Environmental Information Processing > Membrane transport

[Interactions and regulation (reference wiring, genes placed by orthology)]
Sulfate/Thiosulfate is linked to the complex of cysA + cysW + cysT (relation type not given).
Orthophosphate is linked to the complex of pstB + pstA + pstC + pstS (relation type not given).
Tungstate is linked to the complex of GO999_03800 [tupC] + GO999_03805 [tupB] + GO999_06410 [tupA] (relation type not given).
Nitrate/Nitrite/Cyanate is linked to the complex of GO999_14785 [nrtC] + ntrB + GO999_14775 [nrtA] (relation type not given).
Alkanesulfonate is linked to the complex of GO999_21430 [ssuB]/GO999_09660 [ssuB]/GO999_10425 [ssuB] + ssuC/GO999_21435 [ssuC]/GO999_10420 [ssuC] + GO999_21440 [ssuA] group (GO999_21440 [ssuA], GO999_20820 [ssuA], GO999_00300 [ssuA], GO999_09675 [ssuA], GO999_10430 [ssuA]) (relation type not given).
L-Glutamate/L-Aspartate is linked to the complex of GO999_14245 [gltL] + GO999_14255 [gltJ] + gltK + GO999_14260 [gltI]/GO999_16280 [gltI]/GO999_05560 [gltI] (relation type not given).
Lipo-oligosaccharide is linked to the complex of nodI + GO999_06990 [nodJ] (relation type not given).
Fe3+ is linked to the complex of GO999_02230 [afuC] + GO999_02235 [afuB] + GO999_02240 [afuA]/GO999_02255 [afuA] (relation type not given).
Molybdate is linked to the complex of GO999_19790 [modC] + modB + modA (relation type not given).
Lipoprotein is linked to the complex of lolD + GO999_10885 [lolC_E_F] (relation type not given).
Lipopolysaccharide is linked to the complex of lptB + lptG + lptF (relation type not given).
Maltose/Maltodextrin is linked to ugpC (relation type not given).
Betaine/Choline/L-Proline is linked to GO999_04185 [opuC] (relation type not given).
Galactose oligosaccharide/Cyclomaltodextrin/Maltodextrin is linked to ugpC (relation type not given).
L-Valine/L-Leucine/L-Isoleucine is linked to the complex of GO999_22335 [livF] group (GO999_22335 [livF], GO999_17620 [livF], GO999_20565 [livF], GO999_00535 [livF], GO999_04480 [livF], GO999_05640 [livF], GO999_08405 [livF]) + GO999_17615 [livG] group (GO999_17615 [livG], GO999_22330 [livG], GO999_20560 [livG], GO999_00530 [livG], GO999_04475 [livG], GO999_05635 [livG], GO999_08400 [livG]) + GO999_22325 [livM] group (GO999_22325 [livM], GO999_20555 [livM], GO999_00550 [livM], GO999_04470 [livM], GO999_05630 [livM], GO999_08395 [livM]) + GO999_22320 [livH] group (GO999_22320 [livH], GO999_17610 [livH], GO999_20550 [livH], GO999_00545 [livH], GO999_04465 [livH], GO999_05625 [livH], GO999_08390 [livH]) + GO999_21835 [livK] group (GO999_21835 [livK], GO999_22315 [livK], GO999_20545 [livK], GO999_00540 [livK], GO999_00605 [livK], GO999_00750 [livK], GO999_04460 [livK], GO999_04790 [livK], GO999_05645 [livK], GO999_06525 [livK], GO999_08385 [livK]) (relation type not given).
Mannitol/D-Sorbitol is linked to the complex of ugpC + GO999_06165 [smoG] + GO999_06160 [smoF] + GO999_06155 [smoE] (relation type not given).
D-Methionine is linked to the complex of GO999_11810 [metN] + metI + GO999_00325 [metQ]/GO999_11800 [metQ] (relation type not given).
Urea is linked to the complex of urtE + urtD + urtC + urtB + urtA (relation type not given).
alpha,alpha-Trehalose/Maltose is linked to ugpC (relation type not given).
Glutathione is linked to the complex of GO999_09465 [gsiA] + gsiD + gsiC + gsiB (relation type not given).
Phospholipid is linked to the complex of GO999_15155 [mlaF]/GO999_02105 [mlaF] + mlaE/GO999_15160 [mlaE] + GO999_02125 [mlaC] + mlaD/GO999_15150 [mlaD] + GO999_02130 [mlaB] (relation type not given).
Adenosine/Inosine/Uridine is linked to the complex of GO999_05985 [bmpA] + GO999_05990 [nupC] + GO999_06000 [nupA] + GO999_05995 [nupB] (relation type not given).
L-Arabinose is linked to the complex of GO999_03165 [araG] + araH + GO999_03160 [araF] (relation type not given).
D-Xylose is linked to the complex of GO999_22045 [xylG] + GO999_22050 [xylH] + xylF (relation type not given).
AI-2/D-Ribose/D-Xylose is linked to the complex of GO999_11405 [rbsA] + GO999_11410 [rbsC] + GO999_19160 [rbsB]/GO999_11400 [rbsB] (relation type not given).
sn-Glycerol 3-phosphate is linked to the complex of ugpC + ugpE + ugpA + ugpB (relation type not given).
myo-Inositol is linked to the complex of GO999_10205 [inositol transport system ATP-binding protein] + GO999_10200 [inositol transport system permease protein] + GO999_10210 [inositol transport system substrate-binding protein] (relation type not given).
Glycerol is linked to the complex of GO999_01640 [glpS] + GO999_01625 [glpQ] + GO999_01630 [glpP] + GO999_01615 [glpV] + GO999_01635 [glpT] (relation type not given).

[Genes]
GO999_09685: sulfate ABC transporter substrate-binding protein [K23163]
cysT (GO999_09640): sulfate ABC transporter permease subunit CysT [K02046]
cysW (GO999_09635): sulfate ABC transporter permease subunit CysW [K02047]
cysA (GO999_09630): sulfate ABC transporter ATP-binding protein [K02045; EC 7.3.2.3]
GO999_06410: tungsten ABC transporter substrate-binding protein [K05772]
GO999_03805: ABC transporter permease subunit [K05773]
GO999_03800: ATP-binding cassette domain-containing protein [K06857; EC 7.3.2.6]
GO999_14775: nitrate ABC transporter substrate-binding protein [K15576]
ntrB (GO999_14780): nitrate ABC transporter permease [K15577]
GO999_14785: ATP-binding cassette domain-containing protein [K15578; EC 7.3.2.4]
GO999_21440: ABC transporter substrate-binding protein [K15553]
GO999_20820: aliphatic sulfonate ABC transporter substrate-binding protein [K15553]
GO999_00300: PhnD/SsuA/transferrin family substrate-binding protein [K15553]
GO999_09675: aliphatic sulfonate ABC transporter substrate-binding protein [K15553]
GO999_10430: PhnD/SsuA/transferrin family substrate-binding protein [K15553]
GO999_21435: ABC transporter permease subunit [K15554]
ssuC (GO999_09665): aliphatic sulfonate ABC transporter permease SsuC [K15554]
GO999_10420: ABC transporter permease subunit [K15554]
GO999_21430: ATP-binding cassette domain-containing protein [K15555; EC 7.6.2.14]
GO999_09660: ATP-binding cassette domain-containing protein [K15555; EC 7.6.2.14]
GO999_10425: ATP-binding cassette domain-containing protein [K15555; EC 7.6.2.14]
modA (GO999_22640): molybdate ABC transporter substrate-binding protein [K02020]
modB (GO999_19785): molybdate ABC transporter permease subunit [K02018]
GO999_19790: ATP-binding cassette domain-containing protein [K02017; EC 7.3.2.5]
GO999_02240: extracellular solute-binding protein [K02012]
GO999_02255: extracellular solute-binding protein [K02012]
GO999_02235: ABC transporter permease subunit [K02011]
GO999_02230: ATP-binding cassette domain-containing protein [K02010; EC 7.2.2.7]
GO999_04185: ABC transporter permease subunit [K05845]
ugpC (GO999_06175): sn-glycerol-3-phosphate ABC transporter ATP-binding protein UgpC [K10111; EC 7.5.2.-]
GO999_06155: extracellular solute-binding protein [K10227]
GO999_06160: ABC transporter permease subunit [K10228]
GO999_06165: ABC transporter permease subunit [K10229]
GO999_02125: hypothetical protein [K07323]
GO999_15150: MCE family protein [K02067]
mlaD (GO999_02115): outer membrane lipid asymmetry maintenance protein MlaD [K02067]
GO999_15160: ABC transporter permease [K02066]
mlaE (GO999_02110): lipid asymmetry maintenance ABC transporter permease subunit MlaE [K02066]
GO999_02130: STAS domain-containing protein [K07122]
GO999_15155: ATP-binding cassette domain-containing protein [K02065]
GO999_02105: ATP-binding cassette domain-containing protein [K02065]
GO999_05985: BMP family ABC transporter substrate-binding protein [K07335]
GO999_05995: ABC transporter permease [K23535]
GO999_05990: ABC transporter permease [K23536]
GO999_06000: ATP-binding cassette domain-containing protein [K23537]
GO999_19160: substrate-binding domain-containing protein [K10439]
GO999_11400: substrate-binding domain-containing protein [K10439]
GO999_11410: ABC transporter permease [K10440]
GO999_11405: ATP-binding cassette domain-containing protein [K10441; EC 7.5.2.7]
GO999_03160: substrate-binding domain-containing protein [K10537]
araH (GO999_03170): L-arabinose ABC transporter permease AraH [K10538]
GO999_03165: L-arabinose ABC transporter ATP-binding protein AraG [K10539; EC 7.5.2.12]
xylF (GO999_22040): D-xylose ABC transporter substrate-binding protein [K10543]
GO999_22050: sugar ABC transporter permease [K10544]
GO999_22045: xylose ABC transporter ATP-binding protein [K10545; EC 7.5.2.10]
GO999_10210: substrate-binding domain-containing protein [K17213]
GO999_10200: ABC transporter permease [K17214]
GO999_10205: ATP-binding cassette domain-containing protein [K17215]
GO999_01615: extracellular solute-binding protein [K17321]
GO999_01630: ABC transporter permease subunit [K17322]
GO999_01625: ABC transporter permease subunit [K17323]
GO999_01640: ATP-binding cassette domain-containing protein [K17324]
GO999_01635: ATP-binding cassette domain-containing protein [K17325]
ugpB (GO999_10095): sn-glycerol-3-phosphate ABC transporter substrate-binding protein UgpB [K05813]
ugpA (GO999_10090): sn-glycerol-3-phosphate ABC transporter permease UgpA [K05814]
ugpE (GO999_10085): sn-glycerol-3-phosphate ABC transporter permease UgpE [K05815]
ugpC (GO999_10080): sn-glycerol-3-phosphate ABC transporter ATP-binding protein UgpC [K05816; EC 7.6.2.10]
pstS (GO999_00700): phosphate ABC transporter substrate-binding protein PstS [K02040]
pstS (GO999_07410): phosphate ABC transporter substrate-binding protein PstS [K02040]
pstC (GO999_07415): phosphate ABC transporter permease PstC [K02037]
pstA (GO999_07420): phosphate ABC transporter permease PstA [K02038]
pstB (GO999_07425): phosphate ABC transporter ATP-binding protein PstB [K02036; EC 7.3.2.1]
GO999_14260: glutamate/aspartate ABC transporter substrate-binding protein [K10001]
GO999_16280: transporter substrate-binding domain-containing protein [K10001]
GO999_05560: glutamate/aspartate ABC transporter substrate-binding protein [K10001]
gltK (GO999_14250): glutamate/aspartate ABC transporter permease GltK [K10002]
GO999_14255: ABC transporter permease subunit [K10003]
GO999_14245: ATP-binding cassette domain-containing protein [K10004; EC 7.4.2.1]
GO999_21835: ABC transporter substrate-binding protein [K01999]
GO999_22315: ABC transporter substrate-binding protein [K01999]
GO999_20545: ABC transporter substrate-binding protein [K01999]
GO999_00540: ABC transporter substrate-binding protein [K01999]
GO999_00605: ABC transporter substrate-binding protein [K01999]
GO999_00750: ABC transporter substrate-binding protein [K01999]
GO999_04460: ABC transporter substrate-binding protein [K01999]
GO999_04790: ABC transporter substrate-binding protein [K01999]
GO999_05645: ABC transporter substrate-binding protein [K01999]
GO999_06525: ABC transporter substrate-binding protein [K01999]
GO999_08385: ABC transporter substrate-binding protein [K01999]
GO999_22320: branched-chain amino acid ABC transporter permease [K01997]
GO999_17610: branched-chain amino acid ABC transporter permease [K01997]
GO999_20550: branched-chain amino acid ABC transporter permease [K01997]
GO999_00545: branched-chain amino acid ABC transporter permease [K01997]
GO999_04465: branched-chain amino acid ABC transporter permease [K01997]
GO999_05625: branched-chain amino acid ABC transporter permease [K01997]
GO999_08390: branched-chain amino acid ABC transporter permease [K01997]
GO999_22325: branched-chain amino acid ABC transporter permease [K01998]
GO999_17615: ATP-binding cassette domain-containing protein [K01995]
GO999_20555: branched-chain amino acid ABC transporter permease [K01998]
GO999_00550: branched-chain amino acid ABC transporter permease [K01998]
GO999_04470: ABC transporter ATP-binding protein [K01998]
GO999_05630: branched-chain amino acid ABC transporter permease [K01998]
GO999_08395: branched-chain amino acid ABC transporter permease [K01998]
GO999_22330: ATP-binding cassette domain-containing protein [K01995]
GO999_20560: ATP-binding cassette domain-containing protein [K01995]
GO999_00530: ATP-binding cassette domain-containing protein [K01995]
GO999_04475: ATP-binding cassette domain-containing protein [K01995]
GO999_05635: ATP-binding cassette domain-containing protein [K01995]
GO999_08400: ATP-binding cassette domain-containing protein [K01995]
GO999_22335: ATP-binding cassette domain-containing protein [K01996]
GO999_17620: ATP-binding cassette domain-containing protein [K01996]
GO999_20565: ATP-binding cassette domain-containing protein [K01996]
GO999_00535: ATP-binding cassette domain-containing protein [K01996]
GO999_04480: ATP-binding cassette domain-containing protein [K01996]
GO999_05640: ATP-binding cassette domain-containing protein [K01996]
GO999_08405: ATP-binding cassette domain-containing protein [K01996]
GO999_00325: MetQ/NlpA family lipoprotein [K02073]
GO999_11800: MetQ/NlpA family lipoprotein [K02073]
metI (GO999_11805): methionine ABC transporter permease MetI [K02072]
GO999_11810: ATP-binding cassette domain-containing protein [K02071]
urtA (GO999_06670): urea ABC transporter substrate-binding protein [K11959]
urtB (GO999_06675): urea ABC transporter permease subunit UrtB [K11960]
urtC (GO999_06680): urea ABC transporter permease subunit UrtC [K11961]
urtD (GO999_06685): urea ABC transporter ATP-binding protein UrtD [K11962]
urtE (GO999_06690): urea ABC transporter ATP-binding subunit UrtE [K11963]
gsiB (GO999_09460): glutathione ABC transporter substrate-binding protein GsiB [K13889]
gsiC (GO999_09455): glutathione ABC transporter permease GsiC [K13890]
gsiD (GO999_09450): glutathione ABC transporter permease GsiD [K13891]
GO999_09465: dipeptide ABC transporter ATP-binding protein [K13892]
GO999_10585: ABC transporter substrate-binding protein [K13893]
yejB (GO999_10580): microcin C ABC transporter permease YejB [K13894]
GO999_10575: ABC transporter permease subunit [K13895]
GO999_10570: dipeptide ABC transporter ATP-binding protein [K13896]
GO999_06990: ABC transporter permease [K09694]
nodI (GO999_06995): nodulation factor ABC transporter ATP-binding protein NodI [K09695]
GO999_10885: lipoprotein-releasing ABC transporter permease subunit [K09808]
lolD (GO999_10880): lipoprotein-releasing ABC transporter ATP-binding protein LolD [K09810; EC 7.6.2.-]
lptF (GO999_04850): LPS export ABC transporter permease LptF [K07091]
lptG (GO999_04845): LPS export ABC transporter permease LptG [K11720]
lptB (GO999_14630): LPS export ABC transporter ATP-binding protein [K06861; EC 7.5.2.5]
GO999_20735: ABC transporter permease subunit [K19341]
GO999_20730: ATP-binding cassette domain-containing protein [K19340]
GO999_08670: ATP-binding cassette domain-containing protein [K14698; EC 7.-.-.-]
GO999_08675: ATP-binding cassette domain-containing protein [K14699; EC 7.-.-.-]
msbA (GO999_05870): lipid A export permease/ATP-binding protein MsbA [K11085; EC 7.5.2.6]
GO999_23430: type I secretion system permease/ATPase [K11004]
GO999_14275: ATP-binding cassette domain-containing protein [K24821]
GO999_19960: type I secretion system permease/ATPase [K12541]
GO999_14385: ATP-binding cassette domain-containing protein [K02471]
